Organism: Rattus norvegicus (translated from human by orthology)
Evidence: text mining, prediction, high-throughput screens or automatic expansion of pathway diagrams; not curated as such by hand

Text-mined or predicted regulation:
- Pag1 (Phosphoprotein associated with glycosphingolipid-enriched microdomains 1) acts on [this gene product] [Sparser; PMID 10838156, 15845350, 16115959, 18614016, 19827767, 19874824, 20337577, 21632985, 21940449, 22848394, 23159740, 26030592, 26234813, 26993602, 27600824, 28098256, 28178691, 28784162, 31287657, 7680927]
- A0A8I6A5V4 acts on [this gene product] [REACH, Sparser; PMID 19281832, 19878566, 20833166]
- A0A8I6G4B8 acts on [this gene product] [REACH, Sparser; PMID 15998256, 24632852, 25748795]
- Ins1 (Insulin-1) acts on [this gene product] [REACH, Sparser; PMID 15998256, 24632852, 25748795]
- Lep (Leptin) acts on [this gene product] [REACH, Sparser; PMID 21286276, 33037073, 33453975]
- A6HND0 acts on [this gene product] [REACH, Sparser; PMID 21670231, 32257395]
- Amph acts on [this gene product] [REACH; PMID 30419241, 30599269]
- Il13 (Interleukin-13) acts on [this gene product] [Sparser; PMID 22384144, 32098194]
- Ptp4a1 (Protein tyrosine phosphatase type IVA 1) acts on [this gene product] [REACH; PMID 29057934, 29345291]
- Slc2a1 (Solute carrier family 2, facilitated glucose transporter member 1) acts on [this gene product] [REACH; PMID 27931517, 31598171]
- Tnf (Tumor necrosis factor) acts on [this gene product] [REACH, Sparser; PMID 21474822, 26157351]
- A0A0G2K8Y8 acts on [this gene product] [Sparser; PMID 15845350]
- A0A0U5J7B5 acts on [this gene product] [Sparser; PMID 27821809]
- A0A8I5Y4N3 acts on [this gene product] [Sparser; PMID 27170175]
- A0A8I5Y614 acts on [this gene product] [REACH; PMID 27572515]
- A0A8I6GFY5 acts on [this gene product] [REACH; PMID 18211905]
- A6IF76 acts on [this gene product] [REACH, Sparser; PMID 14499344]
- A6KA19 acts on [this gene product] [REACH; PMID 21718220]
- A6KJL6 acts on [this gene product] [Sparser; PMID 23335293]
- Arfrp1 (ADP-ribosylation factor-related protein 1) acts on [this gene product] [Sparser; PMID 29464048]
- Bdnf (Neurotrophic factor BDNF precursor form) acts on [this gene product] [Sparser; PMID 26252487]
- Bsg (Basigin) acts on [this gene product] [RLIMS-P; PMID 25428919]
- C1ql1 acts on [this gene product] [Sparser; PMID 31920979]
- Cat (Catalase) acts on [this gene product] [REACH; PMID 26931461]
- Cdc42bpa acts on [this gene product] [NetworKIN; PMID 17570479]
- Ctsg acts on [this gene product] [REACH; PMID 29137389]
- Cxcl12 acts on [this gene product] [REACH; PMID 20847314]
- Dpysl3 (Dihydropyrimidinase-related protein 3) acts on [this gene product] [REACH; PMID 24339867]
- Ephb4 acts on [this gene product] [REACH; PMID 31641103]
- F2r acts on [this gene product] [REACH; PMID 30758841]
- Fdft1 acts on [this gene product] [REACH; PMID 32862200]
- Hck (Tyrosine-protein kinase HCK) acts on [this gene product] [REACH, Sparser; PMID 31287657]
- Hes1 (Transcription factor HES-1) acts on [this gene product] [REACH; PMID 19808903]
- Hmgb1 acts on [this gene product] [Sparser; PMID 27572515]
- Hmgb1-ps34 acts on [this gene product] [Sparser; PMID 27572515]
- Hrg acts on [this gene product] [Sparser; PMID 12753909]
- Hrgl1 acts on [this gene product] [Sparser; PMID 12753909]
- Hspa5 (Endoplasmic reticulum chaperone BiP) acts on [this gene product] [REACH, Sparser; PMID 25958313]
- Igf1 (Insulin-like growth factor 1) acts on [this gene product] [REACH; PMID 22148072]
- Il25 acts on [this gene product] [RLIMS-P; PMID 27462789]
- Il2rg acts on [this gene product] [REACH, Sparser; PMID 32352989]
- LOC108349532 acts on [this gene product] [Sparser; PMID 27572515]
- LOC134483981 acts on [this gene product] [Sparser; PMID 27572515]
- Lcn2 (Neutrophil gelatinase-associated lipocalin) acts on [this gene product] [Sparser; PMID 18957516]
- Mcl1 (Induced myeloid leukemia cell differentiation protein Mcl-1 homolog) acts on [this gene product] [REACH; PMID 31735913]
- Mmp2 (72 kDa type IV collagenase) acts on [this gene product] [REACH; PMID 30677226]
- Ncapg acts on [this gene product] [REACH; PMID 32683421]
- Nrg1 acts on [this gene product] [Sparser; PMID 12753909]
- Ntn1 acts on [this gene product] [REACH, Sparser; PMID 27881869]
- Ntrk2 acts on [this gene product] [REACH; PMID 26947127]
- Paox acts on [this gene product] [REACH; PMID 19350555]
- Prkacb acts on [this gene product] [NetworKIN; PMID 17570479]
- Prkdc acts on [this gene product] [NetworKIN; PMID 17570479]
- Rap1a (Ras-related protein Rap-1A) acts on [this gene product] [REACH; PMID 34725437]
- Rap1b (Ras-related protein Rap-1b) acts on [this gene product] [REACH; PMID 34725437]
- Rapgef3 acts on [this gene product] [REACH; PMID 20978090]
- Renbp (N-acylglucosamine 2-epimerase) acts on [this gene product] [REACH, Sparser; PMID 28178976]
- Sod3 (Extracellular superoxide dismutase [Cu-Zn]) acts on [this gene product] [REACH; PMID 25751262]
- Tacr1 (Substance-P receptor) acts on [this gene product] [REACH; PMID 26114632]
- Tacr2 (Substance-K receptor) acts on [this gene product] [REACH; PMID 26114632]
- Tacr3 (Neuromedin-K receptor) acts on [this gene product] [REACH; PMID 26114632]
- Timp2 (Metalloproteinase inhibitor 2) acts on [this gene product] [REACH; PMID 26556867]
- Tmed9 (Transmembrane emp24 domain-containing protein 9) acts on [this gene product] [Sparser; PMID 18957516]
- Trib1 acts on [this gene product] [REACH; PMID 28624785]
- Wnt5a acts on [this gene product] [Sparser; PMID 24077283]
- Zc3h12a (Endoribonuclease ZC3H12A) acts on [this gene product] [REACH; PMID 35257717]
- Signalling regulators without a cited paper, each acts on [this gene product]: A0A8I6ALV8, A6J1C6, A6JA30, A6JS76, A6JW94, Epor, Fcgr2al1, Fcgr3, Hcls1, Il2rb, Snca [Li2012]
- A0A0G2JSI8 induces transcription of [this gene product] [ExTRI; PMID 10454563, 17079466, 17108144, 18687691, 19305643]
- Jun (Transcription factor Jun) induces transcription of [this gene product] [ExTRI, GEREDB; PMID 14736735, 16798740, 18216279, 23533633, 7499226]
- A0A8I6APA0 induces transcription of [this gene product] [ExTRI; PMID 17400812, 17495236, 19305643]
- Ncoa3 induces transcription of [this gene product] [ExTRI, GEREDB; PMID 12650696, 17671194, 19305643]
- Ncoa2 induces transcription of [this gene product] [ExTRI; PMID 10454563, 19305643]
- Sp3 induces transcription of [this gene product] [ExTRI; PMID 10625617, 16781829]
- A6HC66 induces transcription of [this gene product] [ExTRI; PMID 20127031]
- A6HJ62 induces transcription of [this gene product] [ExTRI, ReMap, DoRothEA confidence D; PMID 18996136]
- A6K6Z2 induces transcription of [this gene product] [ExTRI; PMID 18687691]
- Arnt induces transcription of [this gene product] [ExTRI; PMID 12024042]
- Egr1 induces transcription of [this gene product] [ExTRI, PAZAR, ReMap, DoRothEA confidence B; PMID 23091071]
- Esr2 induces transcription of [this gene product] [ExTRI; PMID 20160136]
- Gtf2i induces transcription of [this gene product] [ExTRI; PMID 20568114]
- Hhex induces transcription of [this gene product] [ExTRI, ReMap, DoRothEA confidence D; PMID 22874537]
- Hnf4a induces transcription of [this gene product] [ENCODE-proximal, ExTRI, HOCOMOCO, PAZAR, ReMap, DoRothEA confidence B; PMID 10915780]
- Kat7 (Histone acetyltransferase KAT7) induces transcription of [this gene product] [ExTRI; PMID 14966289]
- Mafb (Transcription factor MafB) induces transcription of [this gene product] [ExTRI; PMID 22753472]
- Nfatc1 induces transcription of [this gene product] [ExTRI, GEREDB; PMID 19576893]
- Nfic induces transcription of [this gene product] [ExTRI; PMID 10066764]
- Rela induces transcription of [this gene product] [ExTRI; PMID 17495236]
- Relb induces transcription of [this gene product] [ExTRI; PMID 10227387]
- Thra (Thyroid hormone receptor alpha) induces transcription of [this gene product] [ExTRI; PMID 12034878]
- Transcription factors without a cited paper, each regulates transcription of [this gene product]: A0A0G2K7Q3, A0A8I5ZW83, A0A8I6AMA1, A0A8I6GBK7, A6HTZ6, A6JL80, A6JMJ5, A6K4S7, A6KCI3, Adnp, Arid2, Bcl11a, Cebpd, Clock, Cux1, E2f5, E2f6, Ehf, Esrra, Etv1, Etv4, Fli1, Fosl2, Hbp1, Hinfp, Hsf1, Ikzf1, Jund, Kdm5b, Klf1, Klf5, Klf6, Lyl1, Max, Maz, Mbd1, Myc, Mynn, Myod1, Neurod1, Nfe2l2, Nr2f1, Nr2f6, Nr4a1, Pax5, Prdm14, Runx3, Rxra, Snai2, Spi1, Tbp, Tcf3, Thap1, Tp63, Yy1, Zeb1, Zfp1007l1, Zfp273l-ps1, Zfp658, Zhx2, Zkscan1, Znf143, Znf24, Znf740 [ReMap, DoRothEA confidence D]; A0A8I5ZMQ8, Runx1, Tp53 [PAZAR, ReMap, DoRothEA confidence B]; A6IXY6, Ep300 [ENCODE-proximal]; Bhlhe40 [JASPAR, ReMap, DoRothEA confidence C]; Ebf1, Hnf4g, Tcf12 [ENCODE-proximal, ReMap, DoRothEA confidence D]; Fos, Foxa1, Foxp1, Mitf, Tal1, Tfap2c [PAZAR, DoRothEA confidence D]; Tfap2a [RegNetwork, TRED, DoRothEA confidence D]; Zbtb7a [ARACNe-GTEx, ReMap, DoRothEA confidence C]; Zfp263 [HOCOMOCO, PAZAR, ReMap, DoRothEA confidence B]
- Phosphorylation at Ser6 by A0A8I6GI01 [REACH; PMID 18757826]
- Phosphorylation at Tyr216 by Erbb2 [BEL-Large-Corpus, REACH, Sparser; PMID 12753909, 16769082, 19617202, 19762712, 25412774]; A6JD04 [Sparser; PMID 25412774]; Egfr [RLIMS-P; PMID 14760089]; Nrg1 [Sparser; PMID 12753909]; Hrgl1 [Sparser; PMID 12753909]; Hrg [Sparser; PMID 12753909]
- Phosphorylation at Ser306 by Cdk5 [PhosphoNetworks]
- Phosphorylation at Tyr338 by Csk [PhosphoNetworks]
- Phosphorylation at Tyr419 by Sla [NCI-PID; PMID 10779329, 11074000, 16537894, 1696179, 18193084, 18799748, 2415973, 7477410, 7730365, 9425276, 9742401]; Egf [REACH, Sparser; PMID 15845350, 19481075, 21062671, 23349873, 24662916, 26446840, 27462789, 32098194, 34748042]; Egfr [REACH, RLIMS-P, Sparser; PMID 18460189, 22957061, 23942551, 25303742, 26549523]; Ptpra [NCI-PID, REACH; PMID 10228160, 11238661, 16227616, 28656243]; S1pr1 [NCI-PID; PMID 11230698, 11709084, 11726541, 17349748]; Tgfb1 [REACH, Sparser; PMID 19132220, 21829547, 25337707, 26877779]; Ptpn2 [NCI-PID, REACH, Sparser; PMID 15696169, 18948751, 27611995]; Ptn [NCI-PID; PMID 16908672, 8175719, 9553134]; A0A8I6A5V4 [REACH, Sparser; PMID 19281832, 19878566, 20833166]; Ins1 [REACH, Sparser; PMID 15998256, 24632852, 25748795]; A0A8I6G4B8 [REACH, Sparser; PMID 15998256, 24632852, 25748795]; Lep [REACH, Sparser; PMID 21286276, 33037073, 33453975]; A0A8I6GK94 [NCI-PID; PMID 10428027, 18936167]; Rala [NCI-PID; PMID 10675331, 12110590]; Il13 [Sparser; PMID 22384144, 32098194]; Tnf [REACH, Sparser; PMID 21474822, 26157351]; Ptp4a1 [REACH; PMID 29057934, 29345291]; Amph [REACH; PMID 30419241, 30599269]; Prkcd [REACH; PMID 26700818]; Pten [REACH, Sparser; PMID 22482061]; Ptpn13 [NCI-PID; PMID 11983165]; Gnai2 [NCI-PID; PMID 11160627]; Tnc [NCI-PID; PMID 19470583]; Sod3 [REACH; PMID 25751262]; Igf1 [REACH; PMID 22148072]; Cbl [REACH; PMID 19489726]; Ntn1 [REACH, Sparser; PMID 27881869]; Hck [REACH, Sparser; PMID 31287657]; F2r [REACH; PMID 30758841]; Pag1 [Sparser; PMID 31287657]; Ddr2 [REACH; PMID 21288331]; A0A8I5Y614 [REACH; PMID 27572515]; Timp2 [REACH; PMID 26556867]; Paox [REACH; PMID 19350555]; A6HND0 [REACH, Sparser; PMID 32257395]; Zc3h12a [REACH; PMID 35257717]; Hmgb1-ps34 [Sparser; PMID 27572515]; Hmgb1 [Sparser; PMID 27572515]; LOC108349532 [Sparser; PMID 27572515]; LOC134483981 [Sparser; PMID 27572515]; A6KJL6 [Sparser; PMID 23335293]; Tmed9 [Sparser; PMID 18957516]; Lcn2 [Sparser; PMID 18957516]; Cav1 [Sparser; PMID 27170175]; A0A8I5Y4N3 [Sparser; PMID 27170175]; Slc2a1 [REACH; PMID 27931517]; Hes1 [REACH; PMID 19808903]; Cxcl12 [REACH; PMID 20847314]; Ptprb [REACH; PMID 20301196]; A0A8I6GFY5 [REACH; PMID 18211905]; Tgfbr3 [REACH; PMID 25499979]; Ctsg [REACH; PMID 29137389]; Dpysl3 [REACH; PMID 24339867]; A0A8I6G2U9 [REACH; PMID 26446840]; Grb2 [REACH; PMID 25381250]; Mmp2 [REACH; PMID 30677226]; Renbp [REACH, Sparser; PMID 28178976]; Hspa5 [REACH, Sparser; PMID 25958313]; Ntrk2 [REACH; PMID 26947127]; Plcg2 [REACH; PMID 26101325]; A0A0G2K0I6 [REACH; PMID 27381080]; Rapgef3 [REACH; PMID 20978090]; Trib1 [REACH; PMID 28624785]; Flna [REACH; PMID 21660952]; Fyn [REACH; PMID 23219913]; Lck [REACH; PMID 23219913]; A6IF76 [REACH, Sparser; PMID 14499344]; Itgb1 [REACH; PMID 30268477]; Hgf [REACH, Sparser; PMID 23524339]; A6JRM7 [REACH; PMID 22439932]; Il2rg [REACH, Sparser; PMID 32352989]; Fdft1 [REACH; PMID 32862200]; A6KA19 [REACH; PMID 21718220]; Kdr [REACH; PMID 33726754]; A6HB98 [REACH; PMID 34991250]; Rap1a [REACH; PMID 34725437]; Rap1b [REACH; PMID 34725437]; Ephb4 [REACH; PMID 31641103]; Dgka [REACH, Sparser; PMID 35131384]; Mcl1 [REACH; PMID 31735913]; Ncapg [REACH; PMID 32683421]; Atp1a1 [REACH; PMID 31114755]; Sdc2 [REACH; PMID 22471946]; A0A8I6A0U3 [REACH; PMID 22957061]; Cat [REACH; PMID 26931461]; Akt1 [REACH; PMID 28075016]; Tacr1 [REACH; PMID 26114632]; Tacr2 [REACH; PMID 26114632]; Tacr3 [REACH; PMID 26114632]; Bsg [RLIMS-P; PMID 25428919]; Il25 [RLIMS-P; PMID 27462789]; A0A0G2K8Y8 [Sparser; PMID 15845350]; Pdgfb [Sparser; PMID 15845350]; Bdnf [Sparser; PMID 26252487]; Wnt5a [Sparser; PMID 24077283]; Tlr3 [Sparser; PMID 32272583]; Igf1r [Sparser; PMID 32683421]; C1ql1 [Sparser; PMID 31920979]; Lyn [Sparser; PMID 26536590]; Crk [Sparser; PMID 19350053]
- Phosphorylation at Tyr530 by Pag1 [Sparser; PMID 10838156, 15845350, 16115959, 18614016, 19827767, 19874824, 20337577, 21632985, 21940449, 22848394, 23159740, 26030592, 26234813, 26993602, 27600824, 28098256, 28178691, 28784162, 31287657, 7680927]; Chka [REACH, Sparser; PMID 15845350, 22823952, 26453921, 28784162]; Matk [REACH, Sparser; PMID 26453921, 27600824]; Ptk2 [RLIMS-P; PMID 18452157]; Cdk1 [REACH; PMID 21442024]; Hck [REACH, Sparser; PMID 31287657]; A6HND0 [REACH; PMID 21670231]; Cav1 [Sparser; PMID 25005359]; Slc2a1 [REACH; PMID 31598171]; Ptp4a1 [REACH; PMID 29057934]; Itgb3 [Sparser; PMID 16115959]; A0A8I5Y5L2 [REACH; PMID 25428919]; A0A0U5J7B5 [Sparser; PMID 27821809]; Arfrp1 [Sparser; PMID 29464048]

Target: Src
Identifier: Q9WUD9
Protein name: Proto-oncogene tyrosine-protein kinase Src